A6I0K5
Organism: Rattus norvegicus (translated from human by orthology)
Evidence: text mining, prediction, high-throughput screens or automatic expansion of pathway diagrams; not curated as such by hand
Identifier: A6I0K5

Text-mined or predicted regulation:
Fos (Protein c-Fos) induces transcription of A6I0K5 [GEREDB; PMID 18026717]
Transcription factors without a cited paper, each regulates transcription of A6I0K5: A0A8I5ZMQ8, Egr1, Foxa1, Gata3, Hnf4a, Tfap2c [PAZAR, DoRothEA confidence D]